Organism: Cotesia congregata. Proteins placed by automatic annotation (unreviewed entries).

Member: molybdopterin synthase (EC 2.8.1.12). Genes: Mocs2 (HICCMSTLAB_LOCUS12449, A0A8J2MZ67)
  2 [molybdopterin-synthase sulfur-carrier protein]-C-terminal-Gly-aminoethanethioate + cyclic pyranopterin phosphate + H2O = molybdopterin + 2 [molybdopterin-synthase sulfur-carrier protein]-C-terminal Gly-Gly + 2 H(+) [RHEA:26333]
Member: cyclic pyranopterin monophosphate synthase (EC 4.6.1.17); GTP 3',8-cyclase (EC 4.1.99.22). Genes: HICCMSTLAB_LOCUS7227 (A0A8J2MIZ1)
  (8S)-3',8-cyclo-7,8-dihydroguanosine 5'-triphosphate = cyclic pyranopterin phosphate + diphosphate [RHEA:49580]
  GTP + AH2 + S-adenosyl-L-methionine = (8S)-3',8-cyclo-7,8-dihydroguanosine 5'-triphosphate + 5'-deoxyadenosine + L-methionine + A + H(+) [RHEA:49576]

Pathway: molybdopterin biosynthesis (cofactor biosynthesis) in Cotesia congregata.
